A KEGG organism pathway
Organism: Borrelia venezuelensis (Prokaryotes > Bacteria > Spirochaetota > Borrelia)
Genes are placed on KEGG's reference pathway by orthology. The organism may not use every step.

Genes:
* dnaE (bvRMA01_000580): DNA polymerase III subunit alpha [K02337; EC 2.7.7.7]
* dnaX (bvRMA01_000462): DNA polymerase III subunit gamma/tau [K02343; EC 2.7.7.7]
* bvRMA01_000774: hypothetical protein [K02343; EC 2.7.7.7]
* bvRMA01_000452: DNA polymerase III subunit delta [K02340; EC 2.7.7.7]
* bvRMA01_000433: DNA polymerase III subunit beta [K02338; EC 2.7.7.7]
* dnaB (bvRMA01_000108): replicative DNA helicase [K02314; EC 5.6.2.3]
* dnaG (bvRMA01_000717): DNA primase [K02316; EC 2.7.7.101]
* ssb (bvRMA01_000111): single-stranded DNA-binding protein [K03111]
* bvRMA01_000904: single-stranded DNA-binding protein [K03111]
* bvRMA01_000045: ribonuclease HII [K03470; EC 3.1.26.4]
* polA (bvRMA01_000548): DNA polymerase I [K02335; EC 2.7.7.7]
* ligA (bvRMA01_000552): NAD-dependent DNA ligase LigA [K01972; EC 6.5.1.2]

Name of this pathway: DNA replication - Borrelia venezuelensis
KEGG pathway bvw03030
Class: Genetic Information Processing > Replication and repair

A complex network of interacting proteins and enzymes is required for DNA replication. Generally, DNA replication follows a multistep enzymatic pathway. At the DNA replication fork, a DNA helicase (DnaB or MCM complex) precedes the DNA synthetic machinery and unwinds the duplex parental DNA in cooperation with the SSB or RPA. On the leading strand, replication occurs continuously in a 5 to 3 direction, whereas on the lagging strand, DNA replication occurs discontinuously by synthesis and joining of short Okazaki fragments. In prokaryotes, the leading strand replication apparatus consists of a DNA polymerase (pol III core), a sliding clamp (beta), and a clamp loader (gamma delta complex). The DNA primase (DnaG) is needed to form RNA primers. Normally, during replication of the lagging-strand DNA template, an RNA primer is removed either by an RNase H or by the 5 to 3 exonuclease activity of DNA pol I, and the DNA ligase joins the Okazaki fragments. In eukaryotes, three DNA polymerases (alpha, delta, and epsilon) have been identified. DNA primase forms a permanent complex with DNA polymerase alpha. PCNA and RFC function as a clamp and a clamp loader. FEN 1 and RNase H1 remove the RNA from the Okazaki fragments and DNA ligase I joins the DNA.
